Pathway: One carbon pool by folate - Acetobacter pomorum
KEGG pathway apom00670
Organism: Acetobacter pomorum (Prokaryotes > Bacteria > Alphaproteobacteria > Acetobacter)
Projected from a reference pathway through KEGG orthologs, so not all of it need apply to this organism.
Only part of this genome's gene assignments is listed here.
Class: Metabolism > Metabolism of cofactors and vitamins

C1-unit interconversion, prokaryotes (module M00140, partly present):
Step 1: Tetrahydrofolate <=> 5,10-Methylenetetrahydrofolate. 5,10-Methylenetetrahydrofolate + Glycine + H2O <=> Tetrahydrofolate + L-Serine (R00945, EC 2.1.2.1). Catalysed by glycine hydroxymethyltransferase: glyA (CPF11_10540).
Step 2: 5,10-Methylenetetrahydrofolate <=> 5,10-Methenyltetrahydrofolate. 5,10-Methylenetetrahydrofolate + NADP+ <=> 5,10-Methenyltetrahydrofolate + NADPH (R01220, EC 1.5.1.5). Catalysed by methylenetetrahydrofolate dehydrogenase (NADP+) / methenyltetrahydrofolate cyclohydrolase: CPF11_06170.
Step 3: 5,10-Methenyltetrahydrofolate <=> 10-Formyltetrahydrofolate. 5,10-Methenyltetrahydrofolate + H2O <=> 10-Formyltetrahydrofolate + H+ (R01655, EC 3.5.4.9). Catalysed by methylenetetrahydrofolate dehydrogenase (NADP+) / methenyltetrahydrofolate cyclohydrolase: CPF11_06170.
Step 4: 10-Formyltetrahydrofolate <=> Tetrahydrofolate. Reaction R00943.

Methionine degradation (module M00035, partly present):
Step 1: L-Methionine => S-Adenosyl-L-methionine. Orthophosphate + Diphosphate + S-Adenosyl-L-methionine <=> ATP + L-Methionine + H2O (R00177, EC 2.5.1.6). Catalysed by S-adenosylmethionine synthetase: CPF11_05875.
Step 2: S-Adenosyl-L-methionine => S-Adenosyl-L-homocysteine. S-Adenosyl-L-methionine + DNA cytosine <=> S-Adenosyl-L-homocysteine + 5-Methylcytosine in DNA (R04858, EC 2.1.1.37). Catalysed by DNA (cytosine-5)-methyltransferase 1: CPF11_00290.
Step 3: S-Adenosyl-L-homocysteine => L-Homocysteine. S-Adenosyl-L-homocysteine + H2O <=> Adenosine + L-Homocysteine (R00192, EC 3.13.2.1). Catalysed by adenosylhomocysteinase: CPF11_03630.
Step 4: L-Serine + L-Homocysteine => L-Cystathionine. Reaction R01290.

Further reactions:
  5-Methyltetrahydrofolate <=> Tetrahydrofolate. 5-Methyltetrahydrofolate + L-Homocysteine <=> Tetrahydrofolate + L-Methionine (R00946, EC 2.1.1.13). Catalysed by 5-methyltetrahydrofolate--homocysteine methyltransferase: metH (CPF11_08495).
  Tetrahydrofolate <=> 5,10-Methylenetetrahydrofolate. [Protein]-S8-aminomethyldihydrolipoyllysine + Tetrahydrofolate <=> Dihydrolipoylprotein + 5,10-Methylenetetrahydrofolate + Ammonia (R04125, EC 2.1.2.10). Catalysed by glycine cleavage system T protein (aminomethyltransferase): gcvT (CPF11_08620).
  5,10-Methylenetetrahydrofolate <=> Tetrahydrofolate. 5,10-Methylenetetrahydrofolate + dUMP + NADPH + H+ <=> Tetrahydrofolate + dTMP + NADP+ (R06613, EC 2.1.1.148). Catalysed by thymidylate synthase (FAD): CPF11_08290.
  5,10-Methylenetetrahydrofolate => 5-Methyltetrahydrofolate. 5-Methyltetrahydrofolate + NAD+ <=> 5,10-Methylenetetrahydrofolate + NADH + H+ (R07168, EC 1.5.1.54). Catalysed by methylenetetrahydrofolate reductase (NADH): metF (CPF11_12365).
  5,10-Methenyltetrahydrofolate => Folinic acid. Folinic acid <=> 5,10-Methenyltetrahydrofolate + H2O (R02300, EC 2.1.2.10). Catalysed by glycine cleavage system T protein (aminomethyltransferase): gcvT.
  Folinic acid => 5,10-Methenyltetrahydrofolate. ATP + Folinic acid + H+ <=> ADP + Orthophosphate + 5,10-Methenyltetrahydrofolate (R02301, EC 6.3.3.2). Catalysed by 5-formyltetrahydrofolate cyclo-ligase: CPF11_06020.
  5,10-Methenyltetrahydrofolate => Tetrahydrofolate. 5'-Phosphoribosylglycinamide + 5,10-Methenyltetrahydrofolate + H2O <=> 5'-Phosphoribosyl-N-formylglycinamide + Tetrahydrofolate (R04326, EC 2.1.2.2). Catalysed by phosphoribosylglycinamide formyltransferase 1: CPF11_03050.
  10-Formyltetrahydrofolate => Tetrahydrofolate. 10-Formyltetrahydrofolate + H2O <=> Formate + Tetrahydrofolate (R00944, EC 3.5.1.10). Catalysed by formyltetrahydrofolate deformylase: purU (CPF11_04590).
  10-Formyltetrahydrofolate <=> Tetrahydrofolate. 10-Formyltetrahydrofolate + 5'-Phosphoribosylglycinamide <=> Tetrahydrofolate + 5'-Phosphoribosyl-N-formylglycinamide (R04325, EC 2.1.2.2). Catalysed by phosphoribosylglycinamide formyltransferase 1: CPF11_03050.
  10-Formyltetrahydrofolate <=> Tetrahydrofolate. 10-Formyltetrahydrofolate + 1-(5'-Phosphoribosyl)-5-amino-4-imidazolecarboxamide <=> Tetrahydrofolate + 1-(5'-Phosphoribosyl)-5-formamido-4-imidazolecarboxamide (R04560, EC 2.1.2.3). Catalysed by phosphoribosylaminoimidazolecarboxamide formyltransferase / IMP cyclohydrolase: purH (CPF11_05865).

Other genes on the map:
  gcvP (CPF11_08630): glycine dehydrogenase (aminomethyl-transferring) [K00281; EC 1.4.4.2]
  lpdA (CPF11_01360): dihydrolipoyl dehydrogenase [K00382; EC 1.8.1.4]
  CPF11_03645: dihydrolipoyl dehydrogenase [K00382; EC 1.8.1.4]
  gcvH (CPF11_08625): glycine cleavage system H protein [K02437]

Modules complete in this genome:
  Glycine cleavage system (M00621)
